CTP biosynthesis via salvage pathway in Rothia nasimurium

Class: Pyrimidine metabolism. Proteins placed by automatic annotation (unreviewed entries).

Sub-pathway: CTP from cytidine
Step 1 of 3: uridine/cytidine kinase (EC 2.7.1.48). Genes: A7979_08085 (A0A1Y1RLN8)
  uridine + ATP = UMP + ADP + H(+) [RHEA:16825]
  cytidine + ATP = CMP + ADP + H(+) [RHEA:24674]
